AMP biosynthesis via salvage pathway in Salinibacillus xinjiangensis

Class: Purine metabolism. Proteins placed by automatic annotation (unreviewed entries).

Sub-pathway: AMP from ADP
Step 1 of 1: adenylate kinase (EC 2.7.4.3). Genes: adk (GH754_17415, A0A6G1XAS1)
  AMP + ATP = 2 ADP [RHEA:12973]

Sub-pathway: AMP from adenine
Step 1 of 1: adenine phosphoribosyltransferase (EC 2.4.2.7). Genes: apt (GH754_18535, A0A6G1XBD9)
  AMP + diphosphate = 5-phospho-alpha-D-ribose 1-diphosphate + adenine [RHEA:16609]
